Organism: Physcomitrium patens
Source: MapMan bin assignment (PLAZA 5.0)

Genes assigned to this bin (1):
- LOC112294508 (dihydrolipoyl dehydrogenase, mitochondrial)

MapMan bin: Amino acid metabolism > degradation > branched-chain amino acid > branched-chain alpha-keto acid dehydrogenase complex > dihydrolipoamide dehydrogenase component E3
Identifier: 4.2.7.2.3
Parent bin: Amino acid metabolism > degradation > branched-chain amino acid > branched-chain alpha-keto acid dehydrogenase complex
